One subsystem of AGORA2 Enterobacter mori LMG 25706, a genome-scale metabolic model of Enterobacter mori LMG 25706, version 2.01: 4 reactions and 4 genes.

1. Aminobutyraldehyde Dehydrogenase, EC 1.2.1.-, 1.2.1.19, 1.2.1.3
   4-Aminobutanal + H2O + NAD+ -> 4-Aminobutanoate + 2 H+ + NADH  (cytosol)
   Genes: (ENTMO_RS0103310 or ENTMO_RS0120045) or ENTMO_RS0113055

2. 4-Aminobutyraldehyde:nad[c]+ oxidoreductase, EC 1.2.1.3
   4-Aminobutanal + H2O + NADP+ <-> 4-Aminobutanoate + 2 H+ + NADPH  (cytosol)
   Genes: ENTMO_RS0103310 or ENTMO_RS0120045

3. Aspartate 1-Decarboxylase, EC 4.1.1.11, 4.1.1.15
   L-aspartate + H+ -> beta-alanine + CO2  (cytosol)
   Genes: ENTMO_RS0102265

4. Beta-Aminopropion Aldehyde:NAD+ Oxidoreductase
   beta-Aminopropion aldehyde + H2O + NAD+ -> beta-alanine + 2 H+ + NADH  (cytosol)
   Genes: ENTMO_RS0120045 or ENTMO_RS0103310

Genes: ENTMO_RS0103310, ENTMO_RS0120045, ENTMO_RS0113055, ENTMO_RS0102265

Subsystem: Beta-alanine metabolism